L-lysine biosynthesis via DAP pathway in Blastococcus mobilis

Class: Amino-acid biosynthesis. Proteins placed by automatic annotation (unreviewed entries).

Sub-pathway: (S)-tetrahydrodipicolinate from L-aspartate
Step 1 of 4: aspartate kinase (EC 2.7.2.4). Genes: SAMN06272737_10540 (A0A238VV01)
  L-aspartate + ATP = 4-phospho-L-aspartate + ADP [RHEA:23776]
Step 2 of 4: aspartate-semialdehyde dehydrogenase (EC 1.2.1.11). Genes: asd (SAMN06272737_10541, A0A238VUQ7)
  L-aspartate 4-semialdehyde + phosphate + NADP(+) = 4-phospho-L-aspartate + NADPH + H(+) [RHEA:24284]
Step 3 of 4: 4-hydroxy-tetrahydrodipicolinate synthase (EC 4.3.3.7). Genes: dapA (SAMN06272737_14122, A0A239ABW3)
  L-aspartate 4-semialdehyde + pyruvate = (2S,4S)-4-hydroxy-2,3,4,5-tetrahydrodipicolinate + H2O + H(+) [RHEA:34171]
Step 4 of 4: 4-hydroxy-tetrahydrodipicolinate reductase (EC 1.17.1.8). Genes: dapB (SAMN06272737_1311, A0A238ZN38)
  (S)-2,3,4,5-tetrahydrodipicolinate + NADP(+) + H2O = (2S,4S)-4-hydroxy-2,3,4,5-tetrahydrodipicolinate + NADPH + H(+) [RHEA:35331]
  (S)-2,3,4,5-tetrahydrodipicolinate + NAD(+) + H2O = (2S,4S)-4-hydroxy-2,3,4,5-tetrahydrodipicolinate + NADH + H(+) [RHEA:35323]

Sub-pathway: LL-2,6-diaminopimelate from (S)-tetrahydrodipicolinate (succinylase route)
Step 1 of 3: 2,3,4,5-tetrahydropyridine-2,6-dicarboxylate N-succinyltransferase (EC 2.3.1.117). Genes: dapD (SAMN06272737_11646, A0A238XY67)
  (S)-2,3,4,5-tetrahydrodipicolinate + succinyl-CoA + H2O = (S)-2-succinylamino-6-oxoheptanedioate + CoA [RHEA:17325]

Sub-pathway: DL-2,6-diaminopimelate from LL-2,6-diaminopimelate
Step 1 of 1: diaminopimelate epimerase (EC 5.1.1.7). Genes: dapF (SAMN06272737_11210, A0A238X6M1)
  (2S,6S)-2,6-diaminopimelate = meso-2,6-diaminopimelate [RHEA:15393]

Sub-pathway: L-lysine from DL-2,6-diaminopimelate
Step 1 of 1: diaminopimelate decarboxylase (EC 4.1.1.20). Genes: lysA (SAMN06272737_107162, A0A238WGG2)
  meso-2,6-diaminopimelate + H(+) = L-lysine + CO2 [RHEA:15101]
